CDP-diacylglycerol biosynthesis in Salinimonas sediminis

Class: Phospholipid metabolism. Proteins placed by automatic annotation (unreviewed entries).

Sub-pathway: CDP-diacylglycerol from sn-glycerol 3-phosphate
Step 1 of 3: glycerol-3-phosphate 1-O-acyltransferase (EC 2.3.1.15). Genes: plsB (D0Y50_00370, A0A346NHE9)
  sn-glycerol 3-phosphate + an acyl-CoA = a 1-acyl-sn-glycero-3-phosphate + CoA [RHEA:15325]
Step 2 of 3: 1-acylglycerol-3-phosphate O-acyltransferase (EC 2.3.1.51). Genes: D0Y50_15255 (A0A346NPZ0)
  a 1-acyl-sn-glycero-3-phosphate + an acyl-CoA = a 1,2-diacyl-sn-glycero-3-phosphate + CoA [RHEA:19709]
Step 3 of 3: phosphatidate cytidylyltransferase (EC 2.7.7.41). Genes: D0Y50_04380 (A0A346NJG8)
  a 1,2-diacyl-sn-glycero-3-phosphate + CTP + H(+) = a CDP-1,2-diacyl-sn-glycerol + diphosphate [RHEA:16229]
